Organism: Mus musculus (translated from human by orthology)

Regulation collected from pathway and interaction resources:
- Binding partners, no direction known: Zmynd19 [HINT, HuRI, IntAct; PMID 33961781, 32296183]

Target: Tbrg1
Identifier: Q3UB74
Protein name: Transforming growth factor beta regulator 1